A KEGG organism pathway
Organism: Propioniciclava soli (Prokaryotes > Bacteria > Actinomycetota > Propioniciclava)
Projected from a reference pathway through KEGG orthologs, so not all of it need apply to this organism.
Only part of this genome's gene assignments is listed here.

[Reactions]
* Daidzin => Daidzein. Daidzin + H2O <=> Daidzein + beta-D-Glucose (R13051, EC 3.2.1.21). Catalysed by beta-glucosidase: PCC79_00685; beta-glucosidase: PCC79_00655, PCC79_01125, PCC79_11675.
* Genistin => Genistein. Genistin + H2O <=> Genistein + beta-D-Glucose (R13052, EC 3.2.1.21). Catalysed by beta-glucosidase: PCC79_00685; beta-glucosidase: PCC79_00655, PCC79_01125, PCC79_11675.
* Isoquercitrin => Quercetin. Isoquercitrin + H2O <=> Quercetin + beta-D-Glucose (R13065, EC 3.2.1.21). Catalysed by beta-glucosidase: PCC79_00685; beta-glucosidase: PCC79_00655, PCC79_01125, PCC79_11675.
* Naringenin 7-O-beta-D-glucoside => Naringenin. Naringenin 7-O-beta-D-glucoside + H2O <=> Naringenin + beta-D-Glucose (R13081, EC 3.2.1.21). Catalysed by beta-glucosidase: PCC79_00685; beta-glucosidase: PCC79_00655, PCC79_01125, PCC79_11675.

Name of this pathway: Degradation of flavonoids - Propioniciclava soli
KEGG pathway psoi00946
Class: Metabolism > Biosynthesis of other secondary metabolites
